Oxidative phosphorylation in Burkholderia multivorans ATCC 17616

Class: Energy metabolism. Proteins placed by automatic annotation (unreviewed entries).

Member: cytochrome-c oxidase (EC 7.1.1.9). Genes: coxA (BMULJ_02798, A0A0H3KRJ6), cyoB (BMULJ_05995, A0A0H3KVT2)
  4 Fe(II)-[cytochrome c] + O2 + 8 H(+)(in) = 4 Fe(III)-[cytochrome c] + 2 H2O + 4 H(+)(out) [RHEA:11436]
